Organism: Setaria italica
Source: MapMan bin assignment (PLAZA 5.0)

Genes assigned to this bin (2):
- Seita.3G141800
- Seita.5G253700

MapMan bin: Protein biosynthesis > organelle machinery > plastidial ribosome > large ribosomal subunit proteome > component psRPL12
Identifier: 17.7.2.1.10
Parent bin: Protein biosynthesis > organelle machinery > plastidial ribosome > large ribosomal subunit proteome
